Ubiquinone biosynthesis in Acinonyx jubatus

Class: Cofactor biosynthesis. Proteins placed by automatic annotation (unreviewed entries).

Member: 4-hydroxybenzoate polyprenyltransferase (EC 2.5.1.39). Genes: COQ2 (A0A6J1ZE30)
  an all-trans-polyprenyl diphosphate + 4-hydroxybenzoate = a 4-hydroxy-3-(all-trans-polyprenyl)benzoate + diphosphate [RHEA:44504]
  all-trans-decaprenyl diphosphate + 4-hydroxybenzoate = 4-hydroxy-3-(all-trans-decaprenyl)benzoate + diphosphate [RHEA:44564]
  all-trans-nonaprenyl diphosphate + 4-hydroxybenzoate = 4-hydroxy-3-(all-trans-nonaprenyl)benzoate + diphosphate [RHEA:17709]
Member: 4-hydroxybenzoate polyprenyltransferase (EC 2.5.1.39). Genes: UBIAD1 (A0A6J0A5Y4)
  all-trans-decaprenyl diphosphate + 4-hydroxybenzoate = 4-hydroxy-3-(all-trans-decaprenyl)benzoate + diphosphate [RHEA:44564]
  menadiol + (2E,6E,10E)-geranylgeranyl diphosphate = menaquinol-4 + diphosphate [RHEA:74083]
Member: 2-methoxy-6-polyprenyl-1,4-benzoquinol methylase (EC 2.1.1.201). Genes: COQ5 (A0A6I9ZPC7)
  2-methoxy-6-(all-trans-decaprenyl)benzene-1,4-diol + S-adenosyl-L-methionine = 5-methoxy-2-methyl-3-(all-trans-decaprenyl)benzene-1,4-diol + S-adenosyl-L-homocysteine + H(+) [RHEA:44764]
Member: 3-demethoxyubiquinol 3-hydroxylase (EC 1.14.99.60). Genes: COQ7 (A0A6J1Y2A1)
  a 5-methoxy-2-methyl-3-(all-trans-polyprenyl)benzene-1,4-diol + AH2 + O2 = a 3-demethylubiquinol + A + H2O [RHEA:50908]
Member: 3-demethylubiquinol 3-O-methyltransferase (EC 2.1.1.64); polyprenyldihydroxybenzoate methyltransferase (EC 2.1.1.114). Genes: COQ3 (A0A6J1Z8C0)
  a 3-demethylubiquinone + S-adenosyl-L-methionine = a ubiquinone + S-adenosyl-L-homocysteine [RHEA:81215]
  3-demethylubiquinol-10 + S-adenosyl-L-methionine = ubiquinol-10 + S-adenosyl-L-homocysteine + H(+) [RHEA:44412]
  3,4-dihydroxy-5-(all-trans-decaprenyl)benzoate + S-adenosyl-L-methionine = 4-hydroxy-3-methoxy-5-(all-trans-decaprenyl)benzoate + S-adenosyl-L-homocysteine + H(+) [RHEA:44492]
Member: polyprenyldihydroxybenzoate methyltransferase (EC 2.1.1.114); 3-demethylubiquinol 3-O-methyltransferase (EC 2.1.1.64). Genes: COQ3 (A0A6J1Z702)
  a 3-demethylubiquinone + S-adenosyl-L-methionine = a ubiquinone + S-adenosyl-L-homocysteine [RHEA:81215]
  3,4-dihydroxy-5-(all-trans-decaprenyl)benzoate + S-adenosyl-L-methionine = 4-hydroxy-3-methoxy-5-(all-trans-decaprenyl)benzoate + S-adenosyl-L-homocysteine + H(+) [RHEA:44492]
  3-demethylubiquinol-10 + S-adenosyl-L-methionine = ubiquinol-10 + S-adenosyl-L-homocysteine + H(+) [RHEA:44412]
Member: 4-hydroxy-3-polyprenylbenzoate 5-hydroxylase (EC 1.14.15.45); 2-methoxy-6-polyprenylphenol 4-hydroxylase (EC 1.14.15.46). Genes: COQ6 (A0A6I9ZT25)
  4-hydroxy-3-(all-trans-decaprenyl)benzoate + 2 reduced [2Fe-2S]-[ferredoxin] + O2 + 2 H(+) = 3,4-dihydroxy-5-(all-trans-decaprenyl)benzoate + 2 oxidized [2Fe-2S]-[ferredoxin] + H2O [RHEA:81259]
  2-methoxy-6-(all-trans-decaprenyl)phenol + 2 reduced [2Fe-2S]-[ferredoxin] + O2 + 2 H(+) = 2-methoxy-6-(all-trans-decaprenyl)benzene-1,4-diol + 2 oxidized [2Fe-2S]-[ferredoxin] + H2O [RHEA:81295]
Member: 4-hydroxy-3-methoxy-5-polyprenylbenzoate decarboxylase (EC 4.1.1.130). Genes: COQ4 (A0A6J1XF18)
  4-hydroxy-3-methoxy-5-(all-trans-decaprenyl)benzoate + H(+) = 2-methoxy-6-(all-trans-decaprenyl)phenol + CO2 [RHEA:81275]
Other members. Genes: COQ8A (A0A6J1YBI8), COQ9 (A0A6J2ANR3)
